# Circadian entrainment - Equus caballus (horse)
KEGG pathway ecb04713
Organism: Equus caballus (horse) (Eukaryotes > Animals > Mammals > Perissodactyla)
Genes are placed on KEGG's reference pathway by orthology. The organism may not use every step.
Class: Organismal Systems > Environmental adaptation

Circadian entrainment is a fundamental property by which the period of the internal biological clock is entrained by recurring exogenous signals, such that the organism's endocrine and behavioral rhythms are synchronized to environmental cues. In mammals, a master clock is located in the suprachiasmatic nuclei (SCN) of the hypothalamus and may synchronize circadian oscillators in peripheral tissues. Light signal is the dominant synchronizer for master SCN clock. Downstream from the retina, glutamate and PACAP are released and trigger the activation of signal transduction cascades, including CamKII and nNOS activity, cAMP- and cGMP-dependent protein kinases, and mitogen-activated protein kinase (MAPK). Of non-photic entrainment, important phase shifting capabilities have been found for melatonin, which inhibits light-induced phase shifts through inhibition of adenylate cyclase (AC). Multiple entrainment pathways converge into CREB regulation. In turn, phosphorylated CREB activates clock gene expression.

[Interactions and regulation (reference wiring, genes placed by orthology)]
* ITPR1/ITPR3 is linked to NOS1 and CALML4 group (CALML4, CALML5, CALM1, CALML6, CALM3, CALM2, 100070422 [CALM]) via Calcium cation.
* CALML4 group activates CAMK2G group (CAMK2G, CAMK2A, CAMK2D, CAMK2B).
* CAMK2G group activates NOS1 by phosphorylation.
* CAMK2G group indirectly activates MAPK1/MAPK3.
* NOS1 is linked to MAPK1/MAPK3 and RASD1 via Nitric oxide.
* NOS1 binds 100058633 [NOS1AP].
* 100058633 [NOS1AP] binds RASD1.
* RASD1 activates GNAI1 group (GNAI1, GNAI3, GNAI2, GNAO1, GNB1, GNB2, GNB3, GNB4, GNB5, GNG2, GNG3, GNG4, GNG5, GNG7, GNG8, GNG10, GNG11, GNG14, GNG12, GNG13, GNGT1, GNGT2).
* GNAI1 group indirectly activates MAPK1/MAPK3.
* MAPK1/MAPK3 activates RPS6KA5 by phosphorylation.
* RPS6KA5 activates CREB1 by phosphorylation.
* CREB1 induces expression of PER1/PER2/PER3 and FOS.
* RYR1/RYR2/RYR3 is linked to NOS1 and CALML4 group via Calcium cation.
* L-Glutamate is linked to GRIA1 group (GRIA1, GRIA2, GRIA3, GRIA4) and GRIN1 group (GRIN1, GRIN2A, GRIN2B, GRIN2C, GRIN2D) (relation type not given).
* GRIN1 group is linked to NOS1 and CALML4 group via Calcium cation.
* GRIN1 group indirectly activates CACNA1G/CACNA1H/CACNA1I.
* CACNA1G/CACNA1H/CACNA1I is linked to NOS1 and CALML4 group via Calcium cation.
* GRIA1 group indirectly activates GRIN1 group.
* GRIN1 group indirectly activates CACNA1C/CACNA1D.
* CACNA1C/CACNA1D is linked to CALML4 group and NOS1 via Calcium cation.
* NOS1 is linked to GUCY1A2 group (GUCY1A2, GUCY1A1, GUCY1B1, 100054420 [GUCY1B]) via Nitric oxide.
* GUCY1A2 group is linked to PRKG1/PRKG2 via 3',5'-Cyclic GMP.
* PRKG1/PRKG2 indirectly activates CREB1.
* ADCYAP1 activates ADCYAP1R1.
* ADCYAP1R1 activates GNAS group (GNAS, GNB1, GNB2, GNB3, GNB4, GNB5, GNG2, GNG3, GNG4, GNG5, GNG7, GNG8, GNG10, GNG11, GNG14, GNG12, GNG13, GNGT1, GNGT2, 100050675 [GNAS]).
* GNAS group activates ADCY1 group (ADCY1, ADCY2, ADCY3, ADCY4, ADCY5, ADCY6, ADCY7, ADCY8, ADCY9, ADCY10, 100066125 [ADCY10]).
* ADCY1 group is linked to PRKACB/PRKACA via 3',5'-Cyclic AMP.
* PRKACB/PRKACA activates CREB1 by phosphorylation.
* PRKACB/PRKACA indirectly activates RPS6KA5.
* ADCYAP1R1 activates GNAS/100050675 [GNAS].
* GNAS/100050675 [GNAS] activates ADCY1 group.
* GNAS/100050675 [GNAS] dissociates from GNB1 group (GNB1, GNB2, GNB3, GNB4, GNB5, GNG2, GNG3, GNG4, GNG5, GNG7, GNG8, GNG10, GNG11, GNG14, GNG12, GNG13, GNGT1, GNGT2).
* GNB1 group indirectly activates MAPK1/MAPK3.
* RASD1 indirectly inhibits GNB1 group and PRKACB/PRKACA.
* Melatonin is linked to MTNR1B and MTNR1A (relation type not given).
* MTNR1B activates GNAI3 group (GNAI1, GNAI3, GNAI2, GNB1, GNB2, GNB3, GNB4, GNB5, GNG2, GNG3, GNG4, GNG5, GNG7, GNG8, GNG10, GNG11, GNG14, GNG12, GNG13, GNGT1, GNGT2) and GNAQ group (GNAQ, GNB1, GNB2, GNB3, GNB4, GNB5, GNG2, GNG3, GNG4, GNG5, GNG7, GNG8, GNG10, GNG11, GNG14, GNG12, GNG13, GNGT1, GNGT2).
* GNAI3 group inhibits ADCY1 group.
* GNAQ group activates PLCB4 group (PLCB4, PLCB1, PLCB3, PLCB2).
* PLCB4 group is linked to PRKCA/PRKCB/PRKCG via Diacylglycerol.
* MTNR1A activates GNAI3 group.
* GNAI3 group activates KCNJ3 group (KCNJ3, KCNJ6, KCNJ9, KCNJ5).

[Genes]
* CALML4 (100052798): calmodulin-like protein 4 isoform X2 [K02183]
* CALML5 (100057133): calmodulin-like protein 5 [K02183]
* CALM1 (100062752): calmodulin-1 [K02183]
* CALML6 (100064482): LOW QUALITY PROTEIN: calmodulin-like protein 6 [K02183]
* 100070422: calmodulin-like protein 3 [K02183]
* CALM3 (100071150): calmodulin-3 [K02183]
* CALM2 (100629145): calmodulin-2 [K02183]
* PER2 (100034167): period circadian protein homolog 2 [K02633]
* PRKCA (100063318): protein kinase C alpha type isoform X1 [K02677; EC 2.7.11.13]
* MTNR1A (100056423): melatonin receptor type 1A [K04285]
* MTNR1B (100059172): melatonin receptor type 1B [K04286]
* PRKACB (100052828): cAMP-dependent protein kinase catalytic subunit beta isoform X1 [K04345; EC 2.7.11.11]
* PRKACA (100064302): cAMP-dependent protein kinase catalytic subunit alpha isoform X3 [K04345; EC 2.7.11.11]
* GNG14 (100063518): putative guanine nucleotide-binding protein G(I)/G(S)/G(O) subunit gamma-14 [K04347]
* GNG12 (100630574): guanine nucleotide-binding protein G(I)/G(S)/G(O) subunit gamma-12 [K04347]
* MAPK1 (100057701): mitogen-activated protein kinase 1 isoform X2 [K04371; EC 2.7.11.24]
* MAPK3 (100066173): mitogen-activated protein kinase 3 [K04371; EC 2.7.11.24]
* FOS (100051632): proto-oncogene c-Fos [K04379]
* RPS6KA5 (100062953): ribosomal protein S6 kinase alpha-5 [K04445; EC 2.7.11.1]
* CAMK2G (100064138): calcium/calmodulin-dependent protein kinase type II subunit gamma isoform X13 [K04515; EC 2.7.11.17]
* CAMK2A (100071654): calcium/calmodulin-dependent protein kinase type II subunit alpha isoform X1 [K04515; EC 2.7.11.17]
* CAMK2D (100072618): calcium/calmodulin-dependent protein kinase type II subunit delta isoform X6 [K04515; EC 2.7.11.17]
* CAMK2B (100146368): calcium/calmodulin-dependent protein kinase type II subunit beta isoform X1 [K04515; EC 2.7.11.17]
* GNAO1 (100051282): guanine nucleotide-binding protein G(o) subunit alpha isoform X1 [K04534]
* GNB1 (100061395): guanine nucleotide-binding protein G(I)/G(S)/G(T) subunit beta-1 [K04536]
* GNB2 (100067486): guanine nucleotide-binding protein G(I)/G(S)/G(T) subunit beta-2 [K04537]
* GNB4 (100058274): guanine nucleotide-binding protein subunit beta-4 [K04538]
* GNB5 (100146498): guanine nucleotide-binding protein subunit beta-5 [K04539]
* GNG3 (100063795): guanine nucleotide-binding protein G(I)/G(S)/G(O) subunit gamma-3 [K04540]
* GNG4 (100058605): guanine nucleotide-binding protein G(I)/G(S)/G(O) subunit gamma-4 [K04541]
* GNG5 (100064813): guanine nucleotide-binding protein G(I)/G(S)/G(O) subunit gamma-5 [K04542]
* GNG7 (100059736): guanine nucleotide-binding protein G(I)/G(S)/G(O) subunit gamma-7 [K04543]
* GNG8 (106782014): guanine nucleotide-binding protein G(I)/G(S)/G(O) subunit gamma-8 [K04544]
* GNG10 (100630493): guanine nucleotide-binding protein G(I)/G(S)/G(O) subunit gamma-10 [K04545]
* GNG11 (100051499): guanine nucleotide-binding protein G(I)/G(S)/G(O) subunit gamma-11 [K04546]
* GNG13 (100065327): guanine nucleotide-binding protein G(I)/G(S)/G(O) subunit gamma-13 [K04547]
* GNGT1 (100051430): guanine nucleotide-binding protein G(T) subunit gamma-T1 [K04548]
* GNGT2 (100069660): guanine nucleotide-binding protein G(I)/G(S)/G(O) subunit gamma-T2 isoform X2 [K04549]
* ADCYAP1R1 (100069948): pituitary adenylate cyclase-activating polypeptide type I receptor isoform X1 [K04587]
* GNAI1 (100055673): guanine nucleotide-binding protein G(i) subunit alpha-1 [K04630]
* GNAI3 (100058238): guanine nucleotide-binding protein G(k) subunit alpha [K04630]
* GNAI2 (100062085): guanine nucleotide-binding protein G(i) subunit alpha-2 [K04630]
* 100050675: neuroendocrine secretory protein 55 [K04632]
* GNAS (100056464): guanine nucleotide-binding protein G(s) subunit alpha isoform X1 [K04632]
* GNAQ (100063136): guanine nucleotide-binding protein G(q) subunit alpha isoform X1 [K04634]
* CACNA1C (100049924): voltage-dependent L-type calcium channel subunit alpha-1C isoform X1 [K04850]
* CACNA1D (100051186): voltage-dependent L-type calcium channel subunit alpha-1D isoform X1 [K04851]
* CACNA1G (100070000): voltage-dependent T-type calcium channel subunit alpha-1G isoform X1 [K04854]
* CACNA1H (100067492): voltage-dependent T-type calcium channel subunit alpha-1H isoform X1 [K04855]
* CACNA1I (100070365): voltage-dependent T-type calcium channel subunit alpha-1I isoform X1 [K04856]
* ITPR1 (100052808): inositol 1,4,5-trisphosphate receptor type 1 isoform X1 [K04958]
* ITPR3 (100053019): inositol 1,4,5-trisphosphate receptor type 3 isoform X1 [K04960]
* RYR1 (100034090): ryanodine receptor 1 isoform X1 [K04961]
* RYR2 (100057437): ryanodine receptor 2 isoform X1 [K04962]
* RYR3 (100071830): ryanodine receptor 3 [K04963]
* KCNJ3 (100058732): G protein-activated inward rectifier potassium channel 1 isoform X1 [K04997]
* KCNJ5 (100064621): G protein-activated inward rectifier potassium channel 4 [K04999]
* KCNJ6 (100060665): G protein-activated inward rectifier potassium channel 2 [K05000]
* KCNJ9 (100058166): G protein-activated inward rectifier potassium channel 3 [K05002]
* GRIA1 (100060020): glutamate receptor 1 isoform X4 [K05197]
* GRIA2 (100069331): glutamate receptor 2 isoform 1 precursor [K05198]
* GRIA3 (100055136): glutamate receptor 3 isoform X1 [K05199]
* GRIA4 (100061561): glutamate receptor 4 isoform X1 [K05200]
* GRIN1 (100059861): glutamate receptor ionotropic, NMDA 1 isoform X1 [K05208]
* GRIN2A (100051329): glutamate receptor ionotropic, NMDA 2A isoform X1 [K05209]
* GRIN2B (100063746): glutamate receptor ionotropic, NMDA 2B [K05210]
* GRIN2C (100052410): glutamate receptor ionotropic, NMDA 2C isoform X1 [K05211]
* GRIN2D (102148904): glutamate receptor ionotropic, NMDA 2D [K05212]
* ADCYAP1 (100061356): pituitary adenylate cyclase-activating polypeptide [K05262]
* PLCB4 (100051485): 1-phosphatidylinositol 4,5-bisphosphate phosphodiesterase beta-4 isoform X1 [K05858; EC 3.1.4.11]
* PLCB1 (100051558): 1-phosphatidylinositol 4,5-bisphosphate phosphodiesterase beta-1 isoform X1 [K05858; EC 3.1.4.11]
* PLCB3 (100055407): 1-phosphatidylinositol 4,5-bisphosphate phosphodiesterase beta-3 [K05858; EC 3.1.4.11]
* PLCB2 (100057315): 1-phosphatidylinositol 4,5-bisphosphate phosphodiesterase beta-2 isoform X1 [K05858; EC 3.1.4.11]
* CREB1 (100066388): cyclic AMP-responsive element-binding protein 1 [K05870]
* PRKG1 (100071872): cGMP-dependent protein kinase 1 isoform X1 [K07376; EC 2.7.11.12]
* GNB3 (100052560): guanine nucleotide-binding protein G(I)/G(S)/G(T) subunit beta-3 isoform X2 [K07825]
* GNG2 (100630067): guanine nucleotide-binding protein G(I)/G(S)/G(O) subunit gamma-2 [K07826]
* RASD1 (100146638): dexamethasone-induced Ras-related protein 1 [K07843]
* ADCY1 (100065563): adenylate cyclase type 1 [K08041; EC 4.6.1.1]
* ADCY2 (100071337): adenylate cyclase type 2 isoform X1 [K08042; EC 4.6.1.1]
* ADCY3 (100055961): adenylate cyclase type 3 [K08043; EC 4.6.1.1]
* ADCY4 (100054305): adenylate cyclase type 4 isoform X1 [K08044; EC 4.6.1.1]
* ADCY5 (100070498): adenylate cyclase type 5 [K08045; EC 4.6.1.1]
* ADCY6 (100051295): adenylate cyclase type 6 isoform X2 [K08046; EC 4.6.1.1]
* ADCY7 (100058891): adenylate cyclase type 7 isoform X1 [K08047; EC 4.6.1.1]
* ADCY8 (100057796): adenylate cyclase type 8 isoform X1 [K08048; EC 4.6.1.1]
* ADCY9 (100066046): adenylate cyclase type 9 [K08049; EC 4.6.1.1]
* ADCY10 (100056933): adenylate cyclase type 10 isoform X1 [K11265; EC 4.6.1.1]
* 100066125: adenylate cyclase type 10 isoform X1 [K11265; EC 4.6.1.1]
* GUCY1A2 (100069474): guanylate cyclase soluble subunit alpha-2 [K12318; EC 4.6.1.2]
* GUCY1A1 (100069573): guanylate cyclase soluble subunit alpha-3 [K12318; EC 4.6.1.2]
* 100054420: guanylate cyclase soluble subunit beta-2-like [K12319; EC 4.6.1.2]
* GUCY1B1 (100069551): guanylate cyclase soluble subunit beta-1 [K12319; EC 4.6.1.2]
* NOS1 (100051079): nitric oxide synthase, brain isoform X1 [K13240; EC 1.14.13.39]
* 100058633: carboxyl-terminal PDZ ligand of neuronal nitric oxide synthase protein isoform X3 [K16513]
* PRKG2 (100060358): cGMP-dependent protein kinase 2 [K19477; EC 2.7.11.12]
* PRKCB (100069215): protein kinase C beta type isoform X1 [K19662; EC 2.7.11.13]
* PRKCG (100062549): protein kinase C gamma type [K19663; EC 2.7.11.13]
* PER1 (100073046): period circadian protein homolog 1 isoform X1 [K21944]
* PER3 (100630305): period circadian protein homolog 3 isoform X1 [K21945]
